Organism: Candidatus Sulfobium mesophilum. Proteins placed by automatic annotation (unreviewed entries).

Sub-pathway: S-adenosylmethioninamine from S-adenosyl-L-methionine
Step 1 of 1: adenosylmethionine decarboxylase (EC 4.1.1.50). Genes: speH (NBG4_390006, A0A2U3QHR4)
  S-adenosyl-L-methionine + H(+) = S-adenosyl 3-(methylsulfanyl)propylamine + CO2 [RHEA:15981]

Pathway: S-adenosylmethioninamine biosynthesis (amine and polyamine biosynthesis) in Candidatus Sulfobium mesophilum.
